Predicted complex OR2G6-OR7A5-UBE4B-UBL7 and others
Organism: Homo sapiens
Complex Portal accession: CPX-13795

Components:
1. UBE4B (Ubiquitin conjugation factor E4 B, UniProt O95155)
2. OR7A5 (Olfactory receptor 7A5, UniProt Q15622)
3. OR2G6 (Olfactory receptor 2G6, UniProt Q5TZ20)
4. UBL7 (Ubiquitin-like protein 7, UniProt Q96S82)
5. USP3 (Ubiquitin carboxyl-terminal hydrolase 3, UniProt Q9Y6I4)

hu.MAP: huMAP3_12532.1
Evidence: machine learning method evidence used in automatic assertion (ECO:0008004)